Starch and sucrose metabolism in Metallosphaera sedula DSM 5348
Subsystem of KBase model GCF_000016605.1, a genome-scale metabolic model of Metallosphaera sedula DSM 5348. It holds 3 reactions and 2 genes.
The model file names no subsystems; reactions are grouped by the subsystem or pathway that their identifiers have in BiGG, VMH, KEGG or MetaCyc, so a group may be only a fragment of its pathway.

reaction | equation | compartment | EC | gene rule | PMID
maltose glucohydrolase | H2O + Maltose -> 2 D-Glucose | cytosol | 3.2.1.20 | malA | -
alpha,alpha-Trehalose glucohydrolase | 2 D-Glucose -> H2O + TRHL | cytosol | 3.2.1.28 | - | -
Maltose alpha-D-glucosylmutase | Maltose <-> TRHL | cytosol | 5.4.99.16 | MSED_RS00670 | -